Organism: Pseudaquabacterium pictum. Proteins placed by automatic annotation (unreviewed entries).

Other members. Genes: catB (AQPW35_18720, A0A480AMR7)

Pathway: 3-chlorocatechol degradation (aromatic compound metabolism) in Pseudaquabacterium pictum.
